One subsystem of EMBL GEMs Sedimenticola selenatireducens DSM 17993, a genome-scale metabolic model of Sedimenticola selenatireducens DSM 17993: 3 reactions and 2 genes.
The model file names no subsystems; reactions are grouped by the subsystem or pathway that their identifiers have in BiGG, VMH, KEGG or MetaCyc, so a group may be only a fragment of its pathway.

reaction | equation | compartment | EC | gene rule | PMID
Dihydroneopterin aldolase | Dihydroneopterin => Glycolaldehyde + 2 Amino 4 hydroxy 6 hydroxymethyl 7 8 dihydropteridine | cytosol | - | - | -
Dihydropteroate synthase | 4-Aminobenzoate + 2 Amino 4 hydroxy 6 hydroxymethyl 7 8 dihydropteridine => Dihydropteroate + H2O | cytosol | - | WP_084610333.1 | -
PABB | Chorismate + Ammonium => 4-amino-4-deoxychorismate + H2O | cytosol | 2.6.1.85 | WP_029132998.1 | -

Genes: WP_084610333.1, WP_029132998.1

Subsystem: Folate biosynthesis